Protein lipoylation via endogenous pathway in Sedimentitalea arenosa

Class: Protein modification. Proteins placed by automatic annotation (unreviewed entries).

Sub-pathway: protein N(6)-(lipoyl)lysine from octanoyl-[acyl-carrier-protein]
Step 1 of 2: lipoyl(octanoyl) transferase (EC 2.3.1.181). Genes: lipB (JF290_06420, A0A8J7LZL4)
  octanoyl-[ACP] + L-lysyl-[protein] = N(6)-octanoyl-L-lysyl-[protein] + holo-[ACP] + H(+) [RHEA:17665]
Step 2 of 2: lipoyl synthase (EC 2.8.1.8). Genes: lipA (JF290_08400, A0A8J7IUM4)
  [[Fe-S] cluster scaffold protein carrying a second [4Fe-4S](2+) cluster] + N(6)-octanoyl-L-lysyl-[protein] + 2 oxidized [2Fe-2S]-[ferredoxin] + 2 S-adenosyl-L-methionine + 4 H(+) = [[Fe-S] cluster scaffold protein] + N(6)-[(R)-dihydrolipoyl]-L-lysyl-[protein] + 4 Fe(3+) + 2 hydrogen sulfide + 2 5'-deoxyadenosine + 2 L-methionine + 2 reduced [2Fe-2S]-[ferredoxin] [RHEA:16585]
